RNA processing > RNA modification > tRNA methylation > tRNA guanosine-methyltransferase (TRM3)
Lonicera japonica, MapMan bin assignment (PLAZA 5.0)

Identifier: 16.5.7.8
Parent bin: RNA processing > RNA modification > tRNA methylation

Genes assigned to this bin (1):
- Lj8C277G4
